Cell division > plastid division > thylakoid organisation > membrane fusion protein (VIPP)
Beta vulgaris subsp. vulgaris, MapMan bin assignment (MapMan store resource 534)

Identifier: 13.5.3.4
Parent bin: Cell division > plastid division > thylakoid organisation

Genes assigned to this bin (1):
- bv4_074920_ojdg
